Iron-sulfur cluster biosynthesis in Thermoanaerobacter thermocopriae

Class: Cofactor biosynthesis. Proteins placed by automatic annotation (unreviewed entries).

Member: cysteine desulfurase (EC 2.8.1.7). Genes: iscS (Thit_2075, D3T513)
  (sulfur carrier)-H + L-cysteine = (sulfur carrier)-SH + L-alanine [RHEA:43892]
